MapMan bin: Lipid metabolism > fatty acid biosynthesis > acetyl-CoA carboxylation > polymeric acetyl-CoA carboxylase complex > BC-BCCP-BADC subcomplex > biotin carboxyl carrier subunit (BCCP)
Species: Cardamine hirsuta
Database: MapMan bin assignment (PLAZA 5.0)
Identifier: 5.1.3.2.3.2
Parent bin: Lipid metabolism > fatty acid biosynthesis > acetyl-CoA carboxylation > polymeric acetyl-CoA carboxylase complex > BC-BCCP-BADC subcomplex

Genes assigned to this bin (2):
- CARHR197780
- CARHR196870
